CTP biosynthesis via salvage pathway in Streptococcus australis ATCC 700641

Class: Pyrimidine metabolism. Proteins placed by automatic annotation (unreviewed entries).

Sub-pathway: CTP from cytidine
Step 1 of 3: uridine/cytidine kinase (EC 2.7.1.48). Genes: udk (HMPREF9421_1668, E7SCH6)
  uridine + ATP = UMP + ADP + H(+) [RHEA:16825]
  cytidine + ATP = CMP + ADP + H(+) [RHEA:24674]
